# Polyketide sugar unit biosynthesis - Akkermansia muciniphila
KEGG pathway amu00523
Organism: Akkermansia muciniphila (Prokaryotes > Bacteria > Verrucomicrobiota > Akkermansia)
The steps and any description are KEGG's general ones. This genome's genes are matched to them by orthology.
Class: Metabolism > Metabolism of terpenoids and polyketides

dTDP-L-Rha biosynthesis, Glc-1P => dTDP-L-Rha (module M00793, partly present)
Step 1: D-Glucose 1-phosphate => dTDP-glucose. dTTP + D-Glucose 1-phosphate <=> Diphosphate + dTDP-glucose (R02328, EC 2.7.7.24). Catalysed by glucose-1-phosphate thymidylyltransferase: Amuc_0208.
Step 2: dTDP-glucose => dTDP-4-oxo-6-deoxy-D-glucose. dTDP-glucose <=> dTDP-4-oxo-6-deoxy-D-glucose + H2O (R06513, EC 4.2.1.46). Catalysed by dTDP-glucose 4,6-dehydratase: Amuc_0209.
Step 3: dTDP-4-oxo-6-deoxy-D-glucose => dTDP-4-dehydro-beta-L-rhamnose. Reaction R06514. No gene is listed for this step.
Step 4: dTDP-4-dehydro-beta-L-rhamnose => dTDP-L-rhamnose. dTDP-L-rhamnose + NADP+ <=> dTDP-4-dehydro-beta-L-rhamnose + NADPH + H+ (R02777, EC 1.1.1.133). Catalysed by dTDP-4-dehydrorhamnose reductase: Amuc_1817.
